Ether lipid biosynthesis in Drosophila albomicans

Class: Glycerolipid metabolism. Proteins placed by automatic annotation (unreviewed entries).

Member: alkylglycerone-phosphate synthase (EC 2.5.1.26). Genes: LOC117569790 (A0A6P8X5B9)
  a long chain fatty alcohol + a 1-acylglycerone 3-phosphate = a 1-O-alkylglycerone 3-phosphate + a long-chain fatty acid + H(+) [RHEA:36171]
